Organism: Loigolactobacillus backii. Proteins placed by automatic annotation (unreviewed entries).

Sub-pathway: GMP from XMP (L-Gln route)
Step 1 of 1: GMP synthase (glutamine-hydrolyzing) (EC 6.3.5.2). Genes: guaA (AYR53_05840, A0A192H0M2)
  XMP + L-glutamine + ATP + H2O = GMP + L-glutamate + AMP + diphosphate + 2 H(+) [RHEA:11680]

Pathway: GMP biosynthesis (purine metabolism) in Loigolactobacillus backii.
